Valine, leucine and isoleucine degradation - Neobacillus niacini
KEGG pathway nna00280
Organism: Neobacillus niacini (Prokaryotes > Bacteria > Bacilli > Neobacillus)
Derived from the reference map by orthology, which does not show that the pathway is active here.
Only part of this genome's gene assignments is listed here.
Class: Metabolism > Amino acid metabolism

[Reactions]
Enzyme N6-(dihydrolipoyl)lysine => Enzyme N6-(lipoyl)lysine. Enzyme N6-(dihydrolipoyl)lysine + NAD+ <=> Enzyme N6-(lipoyl)lysine + NADH + H+ (R07618, EC 1.8.1.4). Catalysed by dihydrolipoyl dehydrogenase: lpdA (ACN6MT_00365), lpdA (ACN6MT_13435), lpdA (ACN6MT_17360), lpdA (ACN6MT_19240), lpdA (ACN6MT_25650).
(S)-2-Methylbutanoyl-CoA => 2-Methylbut-2-enoyl-CoA. (S)-2-Methylbutanoyl-CoA + Acceptor <=> 2-Methylbut-2-enoyl-CoA + Reduced acceptor (R03172, EC 1.3.8.1). Catalysed by butyryl-CoA dehydrogenase: ACN6MT_05045.
2-Methylpropanoyl-CoA => 2-Methylprop-2-enoyl-CoA. 2-Methylpropanoyl-CoA + Acceptor <=> 2-Methylprop-2-enoyl-CoA + Reduced acceptor (R02661, EC 1.3.8.1). Catalysed by butyryl-CoA dehydrogenase: ACN6MT_05045.
Acetoacetate <=> Acetoacetyl-CoA. Succinyl-CoA + Acetoacetate <=> Succinate + Acetoacetyl-CoA (R00410, EC 2.8.3.5). Catalysed by 3-oxoacid CoA-transferase subunit A: ACN6MT_13620.
